2-oxoglutarate decarboxylation to succinyl-CoA

Organism: Zea mays HP301
Source: MaizeGDB_E2P2_HP301 E2P2 pathway table (computationally predicted pathway/genome database)

Identifier: PWY-5084
Synonyms: 2-oxoglutarate dehydrogenase complex; 2-ketoglutarate dehydrogenase complex; 2-oxoglutarate dehydrogenase system; 2-ketoglutarate dehydrogenase system; α-ketoglutarate dehydrogenase system
Pathway class: Respiration
Evidence in the reference record: experimental

Summary (from the reference record of this pathway):
General Information: 2-oxo acid dehydrogenase complexes convert 2-oxo acids to the corresponding acyl-CoA derivatives and produce NADH and CO2 in an irreversible reaction. Five members of this family are known at present, including the pyruvate decarboxylase complex (PDHC, see pyruvate decarboxylation to acetyl CoA), the α-ketoglutarate dehydrogenase complex (OGDHC; this pathway) and the glycine decarboxylase complex (GDHC; see photorespiration). They all function at strategic points in (usually aerobic) catabolic pathways and are subject to stringent control [PMID 9655933]. With the exception of GDHC, the 2-oxo acid dehydrogenase complexes share a common structure. They consist of three main components, namely a 2-oxo acid dehydrogenase (E1), a dihydrolipoamide acyltransferase (E2), and dihydrolipoamide dehydrogenase (E3). In mitochondria, the E1 component is a heterodimer composed of two subunits. E1, which contains a thiamin diphosphate cofactor, catalyzes the binding of the 2-oxo acid to the lipoyl group of E2, which then transfers an acyl group (the nature of the acyl group depends on the particular enzyme) to coenzyme A, forming an acyl-CoA, while reducing the lipoyl group to dihydrolipoyl. E3 then transfers the protons to NAD+, forming NADH and restoring the dihydrolipoyllysine group back to lipoyllysine. The pathway illustrated here presents the reactions catalyzed by the α-ketoglutarate dehydrogenase complex, a key enzyme of the TCA cycle II (plants and fungi). These reactions are summarized by the general reaction 2-oxoglutarate + coenzyme A + NAD+ → succinyl-CoA + CO2 + NADH.

Steps:
1. 2-oxoglutarate + a [2-oxoglutarate dehydrogenase E2 protein] N6-lipoyl-L-lysine + H+ => a [2-oxoglutarate dehydrogenase E2 protein] N6-S-succinyldihydrolipoyl-L-lysine + CO2 (EC 1.2.4.2; 2OXOGLUTDECARB-RXN)
   enzyme: oxoglutarate dehydrogenase (succinyl-transferring), encoded by Zm00027ab085560, Zm00027ab276790, Zm00027ab324500, Zm00027ab400800, Zm00027ab428050
   follows step 3
2. coenzyme A + a [2-oxoglutarate dehydrogenase E2 protein] N6-S-succinyldihydrolipoyl-L-lysine => succinyl-CoA + a [2-oxoglutarate dehydrogenase E2 protein] N6-dihydrolipoyl-L-lysine (EC 2.3.1.61; RXN0-1147)
   enzyme: dihydrolipoyllysine-residue succinyltransferase, encoded by Zm00027ab085330, Zm00027ab428220
3. a [2-oxoglutarate dehydrogenase E2 protein] N6-dihydrolipoyl-L-lysine + NAD+ => a [2-oxoglutarate dehydrogenase E2 protein] N6-lipoyl-L-lysine + NADH + H+ (EC 1.8.1.4; RXN-7716)
   enzyme: dihydrolipoyl dehydrogenase, encoded by Zm00027ab132300, Zm00027ab287540, Zm00027ab345310, Zm00027ab345620, Zm00027ab349970

Genes (12): Zm00027ab085560, Zm00027ab276790, Zm00027ab324500, Zm00027ab400800, Zm00027ab428050, Zm00027ab085330, Zm00027ab428220, Zm00027ab132300, Zm00027ab287540, Zm00027ab345310, Zm00027ab345620, Zm00027ab349970
